30170.t000557 targets (part 2 of 3)
Ricinus communis, PlantRegMap

Method: promoter scan with the factor's binding motif, no further support

Genes with the motif in their promoter, continued:
29629.t000081 30074.t000080 29333.t000044 30174.t000102 29706.t000039 30174.t000180 30076.t000203 29428.t000003 29917.t000075 29848.t000171 29827.t000045 30178.t000012 29908.t000261 29637.t000017 28842.t000019 28515.t000001 29687.t000035 30048.t000005 30169.t000073 28228.t000001 29686.t000035 29923.t000017 29877.t000001 30138.t000144 29619.t000003
29848.t000101 29992.t000006 30162.t000009 30008.t000030 29912.t000028 27810.t000032 29917.t000087 30169.t000367 29625.t000024 29811.t000020 29729.t000094 30065.t000005 30115.t000022 27574.t000009 29910.t000027 30147.t000283 29827.t000081 30073.t000090 30099.t000073 30169.t000238 29263.t000001 30147.t000743 30010.t000009 29806.t000007 29900.t000030
30190.t000436 29848.t000244 30185.t000036 29920.t000004 30190.t000340 30205.t000016 30147.t000538 30042.t000017 29912.t000027 29838.t000004 30054.t000012 29762.t000007 28151.t000003 30174.t000032 29991.t000009 30174.t000425 29838.t000044 30156.t000051 30115.t000007 30221.t000022 28092.t000002 57903.t000001 30169.t000179 29983.t000051 29756.t000013
29827.t000133 29729.t000101 42993.t000004 29736.t000084 29917.t000076 30131.t000294 29981.t000029 30060.t000022 30202.t000006 30147.t000560 29676.t000010 27467.t000005 27837.t000007 30198.t000018 30128.t000294 30143.t000032 29610.t000009 30170.t000213 29780.t000067 29889.t000089 29844.t000007 29801.t000162 29992.t000040 29889.t000102 29889.t000031
29681.t000061 29676.t000013 29761.t000025 30026.t000060 29841.t000135 30178.t000008 30147.t000063 29848.t000182 30128.t000288 30093.t000015 29726.t000184 29827.t000044 30190.t000094 29912.t000137 27394.t000011 30146.t000001 34041.t000001 30138.t000203 29381.t000004 30170.t000473 30004.t000011 29226.t000004 29838.t000049 30189.t000032 29912.t000135
28966.t000016 27553.t000009 30147.t000012 29908.t000221 30170.t000166 29684.t000001 30190.t000027 29666.t000066 29822.t000058 28176.t000010 29991.t000027 30137.t000016 30111.t000043 30147.t000623 30147.t000309 30146.t000179 29929.t000236 29693.t000085 29822.t000147 30170.t000762 29957.t000011 29727.t000030 30147.t000609 30190.t000279 30204.t000092
30147.t000210 29747.t000043 30120.t000012 29668.t000008 29613.t000010 29967.t000005 30170.t000801 30169.t000109 30174.t000080 30174.t000026 30174.t000142 29757.t000037 30170.t000536 28206.t000006 29805.t000063 30152.t000012 30071.t000008 30170.t000055 29661.t000040 29822.t000007 29842.t000098 30147.t000086 30000.t000010 27996.t000010 28966.t000024
30114.t000026 30174.t000292 29813.t000015 29848.t000027 29805.t000010 30008.t000039 30170.t000439 30147.t000661 30147.t000209 28153.t000004 27866.t000013 30075.t000014 30131.t000347 29765.t000018 30162.t000004 27810.t000037 27810.t000035 29739.t000070 29671.t000008 29804.t000049 30174.t000125 29589.t000070 29804.t000077 29647.t000085 30131.t000371
29832.t000016 29889.t000166 29646.t000042 29822.t000076 29955.t000023 29680.t000007 30098.t000016 29818.t000006 29709.t000025 30226.t000008 29843.t000003 30027.t000019 30113.t000021 29742.t000052 29739.t000191 29709.t000023 30073.t000083 29780.t000064 30128.t000317 29676.t000022 29646.t000006 27985.t000022 30147.t000326 29801.t000070 29838.t000096
28162.t000004 30131.t000188 29648.t000048 29582.t000010 29637.t000046 29701.t000036 29983.t000089 29908.t000238 29986.t000026 27996.t000002 29813.t000039 29333.t000041 29596.t000002 29682.t000010 28592.t000004 30128.t000344 30169.t000153 29876.t000017 30128.t000014 29634.t000087 30073.t000006 29930.t000015 29739.t000182 29506.t000002 30221.t000001
29933.t000039 29804.t000024 29681.t000022 29647.t000027 29606.t000001 30142.t000002 29801.t000037 30147.t000007 29739.t000115 29811.t000026 29940.t000002 30174.t000182 29908.t000031 29726.t000147 29737.t000066 30138.t000016 29863.t000002 30054.t000002 28976.t000002 30147.t000794 29506.t000003 30169.t000273 29724.t000019 29646.t000017 29848.t000085
30055.t000029 30125.t000006 30190.t000043 30147.t000704 29673.t000022 29912.t000136 30146.t000180 30170.t000321 30170.t000792 29912.t000209 29825.t000022 30147.t000312 30146.t000018 30131.t000271 28124.t000002 29908.t000056 29333.t000068 30026.t000050 29983.t000196 29814.t000028 29792.t000017 30192.t000004 30071.t000020 30204.t000034 30162.t000037
30068.t000037 29889.t000190 29848.t000039 29629.t000046 29648.t000029 30147.t000207 30110.t000006 28664.t000003 30086.t000001 30170.t000035 29908.t000027 29889.t000155 29168.t000025 30147.t000383 29716.t000007 30169.t000330 29864.t000027 30146.t000084 30174.t000359 29469.t000001 30174.t000544 30170.t000386 29784.t000015 29745.t000011 30157.t000025
30179.t000004 30131.t000321 29269.t000015 30128.t000297 29690.t000009 29912.t000092 30198.t000012 30190.t000152 29917.t000066 28196.t000007 27742.t000012 29681.t000024 29948.t000029 30025.t000024 30147.t000693 30077.t000003 29813.t000069 28007.t000001 29990.t000016 27688.t000003 30160.t000002 29912.t000169 29794.t000157 29736.t000055 27568.t000004
28200.t000004 29848.t000261 29969.t000004 30147.t000499 29278.t000008 30190.t000107 30190.t000432 30026.t000039 29908.t000079 30063.t000034 29589.t000060 27394.t000014 29596.t000034 30115.t000055 29634.t000062 29869.t000001 28324.t000009 28657.t000020 27488.t000001 29838.t000010 30147.t000451 30064.t000024 29848.t000232 29827.t000014 30170.t000341
29794.t000116 29797.t000020 28641.t000001 30198.t000008 30150.t000007 29428.t000007 30178.t000004 30072.t000050 28492.t000014 29848.t000105 28166.t000017 27637.t000009 30226.t000003 29956.t000004 29909.t000003 29848.t000173 30170.t000723 29757.t000019 29693.t000107 29883.t000067 30221.t000008 29726.t000032 29706.t000036 29889.t000076 30055.t000009
29841.t000120 29628.t000042 29827.t000036 30147.t000781 28617.t000001 29736.t000108 29491.t000005 29680.t000050 28842.t000034 30064.t000028 28256.t000001 29792.t000006 30170.t000788 30170.t000165 29673.t000031 29830.t000064 29729.t000107 27985.t000014 30205.t000026 30143.t000035 30170.t000513 29751.t000113 29790.t000018 29848.t000206 30131.t000100
29912.t000069 30147.t000660 29794.t000068 28612.t000001 30131.t000317 27699.t000010 28324.t000018 29620.t000028 29629.t000005 30147.t000483 29719.t000002 30068.t000015 29693.t000059 29751.t000063 30015.t000006 30170.t000753 30147.t000161 30148.t000059 30078.t000074 29678.t000012 30024.t000062 29780.t000055 30169.t000044 29603.t000021 29003.t000003
29929.t000259 30131.t000423 29634.t000022 30137.t000004 29933.t000058 29646.t000023 30148.t000017 30170.t000359 30147.t000313 28153.t000015 29938.t000017 29841.t000024 29904.t000094 37624.t000001 29740.t000024 30174.t000372 27613.t000030 30131.t000158 28162.t000001 29643.t000015 29732.t000011 30225.t000015 28320.t000036 28124.t000013 29703.t000042
29900.t000010 30146.t000197 29747.t000025 30150.t000027 29629.t000006 29633.t000041 30147.t000788 30169.t000308 29681.t000058 28226.t000025 29848.t000255 29866.t000016 30171.t000013 29625.t000049 30152.t000020 51108.t000001 29168.t000020 29780.t000054 29869.t000058 30174.t000492 27732.t000007 29669.t000032 30131.t000199 30170.t000751 30146.t000150
27798.t000004 29599.t000004 30170.t000598 27436.t000012 30131.t000001 28597.t000009 58956.t000001 30147.t000585 29648.t000056 30147.t000045 30174.t000489 30076.t000112 29693.t000099 28623.t000016 29910.t000035 30068.t000099 29929.t000027 29957.t000051 27964.t000005 30111.t000022 29804.t000011 29908.t000163 27436.t000016 29736.t000060 29588.t000007
28324.t000010 29828.t000005 29610.t000012 29912.t000084 30028.t000003 30169.t000401 30169.t000374 30170.t000650 30225.t000017 30190.t000213 29851.t000117 28108.t000006 30131.t000027 30128.t000365 30147.t000103 30147.t000400 29983.t000204 29751.t000085 27574.t000003 29983.t000008 29747.t000020 30008.t000022 28708.t000010 29700.t000020 29848.t000136
29848.t000133 29993.t000002 30068.t000017 27574.t000013 29683.t000017 29643.t000003 29842.t000130 27471.t000005 30101.t000016 28842.t000023 30198.t000027 29851.t000037 29908.t000213 30099.t000056 30147.t000599 30055.t000037 30147.t000242 29010.t000002 29700.t000018 28124.t000014 29908.t000113 30170.t000798 29586.t000023 29842.t000051 30148.t000073
30170.t000600 29848.t000216 29492.t000002 28492.t000007 28492.t000002 30190.t000114 29761.t000009 28883.t000025 29751.t000043 30170.t000491 29733.t000014 30169.t000347 30138.t000128 30147.t000496 29863.t000068 30170.t000415 29822.t000167 29970.t000018 30170.t000140 29661.t000008 29866.t000006 29912.t000217 29805.t000071 29805.t000013 29799.t000001
30111.t000020 29841.t000092 30169.t000130 30189.t000018 27401.t000010 30170.t000583 30147.t000718 29927.t000023 29912.t000249 29118.t000007 29908.t000249 29848.t000128 28455.t000015 30225.t000042 29629.t000090 27428.t000001 30226.t000071 27504.t000029 30206.t000016 29660.t000032 27389.t000004 29729.t000011 33652.t000001 29938.t000025 30065.t000013
28694.t000006 29808.t000012 29851.t000017 28580.t000003 29917.t000082 28829.t000005 29660.t000041 29927.t000022 29776.t000018 29848.t000073 29848.t000154 28694.t000017 29939.t000026 30147.t000361 29630.t000054 29827.t000052 30190.t000311 29938.t000031 29758.t000020 30174.t000277 29686.t000020 29869.t000047 29900.t000011 30157.t000004 30147.t000669
29785.t000024 29864.t000076 29724.t000047 30068.t000061 27742.t000008 30190.t000570 29912.t000272 29660.t000011 29848.t000120 30190.t000228 29709.t000005 30204.t000049 30128.t000473 29729.t000100 29784.t000013 29850.t000003 30221.t000035 29815.t000032 30131.t000011 28492.t000021 29676.t000048 29912.t000057 29693.t000005 29929.t000201 30170.t000338
30115.t000006 29929.t000144 27940.t000007 30072.t000009 29645.t000003 29726.t000139 29852.t000039 28223.t000005 30068.t000025 29941.t000010 28108.t000001 30039.t000002 30131.t000077 29657.t000008 28169.t000001 28833.t000007 30147.t000694 28226.t000012 30001.t000002 29904.t000081 30010.t000016 30146.t000118 30148.t000013 28525.t000010 30190.t000345
29739.t000144 30138.t000253 30217.t000016 30025.t000006 29792.t000028 29844.t000005 30066.t000013 29912.t000197 29646.t000048 28644.t000035 29726.t000198 30170.t000729 30148.t000015 30169.t000024 30190.t000186 29016.t000001 29737.t000054 28802.t000001 28152.t000012 28629.t000028 30027.t000007 28333.t000021 27585.t000005 30138.t000205 29726.t000194
30147.t000250 29767.t000002 29948.t000010 29805.t000087 29686.t000019 29612.t000012 30190.t000166 29842.t000008 30138.t000108 28011.t000004 29923.t000022 28327.t000016 30174.t000373 29981.t000030 30209.t000021 29854.t000007 28225.t000001 29827.t000060 29758.t000006 30146.t000095 28644.t000040 29736.t000044 29753.t000005 29841.t000101 27717.t000004
27383.t000002 30170.t000651 29726.t000133 29841.t000144 27732.t000005 30170.t000424 29637.t000018 29841.t000053 30169.t000125 30055.t000064 29866.t000019 29848.t000199 28161.t000014 29428.t000018 30000.t000008 29766.t000003 30063.t000012 29866.t000008 29279.t000002 54388.t000001 29726.t000104 30025.t000003 30204.t000099 29872.t000030 30170.t000042
30128.t000140 30174.t000408 29736.t000021 30190.t000394 29683.t000019 29688.t000006 30180.t000054 30054.t000029 29973.t000018 30190.t000274 30099.t000021 29742.t000012 29738.t000045 29729.t000127 29669.t000019 29991.t000014 29848.t000048 27914.t000002 30138.t000017 30174.t000130 30149.t000003 30015.t000013 30169.t000233 30148.t000085 29844.t000197
29070.t000006 29835.t000015 29732.t000007 29794.t000123 29830.t000045 30190.t000328 29908.t000304 29729.t000125 30089.t000010 30125.t000016 29889.t000157 30128.t000410 30170.t000486 30150.t000013 29703.t000014 30180.t000050 29942.t000031 29589.t000051 27504.t000022 29912.t000026 28124.t000016 27798.t000030 29728.t000026 30156.t000058 29739.t000046
29863.t000007 30129.t000008 29983.t000084 29948.t000003 29673.t000039 27524.t000003 30174.t000068 29827.t000012 27524.t000012 30076.t000153 30074.t000016 30167.t000037 30128.t000150 29647.t000092 29805.t000005 28859.t000001 30000.t000003 29673.t000051 29743.t000006 29629.t000077 29929.t000270 29838.t000024 29612.t000011 30170.t000585 29908.t000149
30169.t000373 29957.t000048 29889.t000168 29907.t000003 29889.t000067 29586.t000021 30225.t000046 29726.t000071 29929.t000063 29822.t000104 29728.t000051 30078.t000099 30075.t000036 27964.t000003 29661.t000016 29603.t000027 29654.t000012 30063.t000028 29782.t000005 30174.t000496 29805.t000065 29844.t000087 29986.t000004 29967.t000004 30147.t000201
29815.t000029 29822.t000158 30076.t000156 29950.t000048 29838.t000059 30073.t000038 30170.t000640 28011.t000005 29506.t000001 29851.t000089 30174.t000302 29794.t000058 30170.t000601 28327.t000022 30174.t000274 29807.t000008 29736.t000082 30131.t000114 30147.t000049 27964.t000007 30169.t000155 29822.t000029 30146.t000149 30174.t000037 29904.t000092
28694.t000021 29647.t000113 28838.t000010 30015.t000002 30066.t000014 29631.t000033 27893.t000003 29933.t000061 30078.t000014 30190.t000561 29615.t000005 29794.t000130 29726.t000035 29912.t000118 29836.t000033 30128.t000205 29648.t000025 29747.t000026 30131.t000004 29904.t000119 28327.t000020 30068.t000022 30147.t000174 29630.t000012 29751.t000016
30169.t000271 29986.t000057 30170.t000320 29726.t000185 29838.t000016 30169.t000317 29991.t000034 30174.t000198 27894.t000038 29728.t000001 29641.t000002 30174.t000250 29747.t000060 29222.t000003 29827.t000130 30131.t000214 30106.t000035 29827.t000031 29900.t000088 27568.t000015 27715.t000007 29780.t000023 29737.t000021 29844.t000215 30174.t000362
28492.t000006 30076.t000075 29830.t000015 30170.t000554 30190.t000362 29912.t000098 30068.t000131 29912.t000109 28324.t000002 30128.t000274 29702.t000009 30115.t000056 29794.t000001 29844.t000148 29853.t000003 30174.t000095 29863.t000054 29929.t000273 29823.t000007 30146.t000159 29907.t000021 29686.t000016 29958.t000009 33589.t000001 29634.t000055
29729.t000073 29636.t000004 29706.t000002 29589.t000002 29629.t000044 29751.t000089 29974.t000008 29912.t000194 29912.t000207 29278.t000006 29841.t000069 30180.t000045 29851.t000080 29235.t000002 29764.t000011 30138.t000232 30024.t000004 29625.t000013 29727.t000001 29913.t000006 29620.t000029 29912.t000153 30174.t000004 40173.t000001 28357.t000006
29647.t000004 29769.t000004 28226.t000030 30072.t000003 30174.t000533 30078.t000132 30086.t000009 28448.t000004 29168.t000010 29780.t000010 29907.t000020 30148.t000006 30138.t000209 28180.t000011 29991.t000028 30068.t000105 27732.t000006 59930.t000002 29830.t000077 28842.t000055 29764.t000021 29877.t000008 30174.t000517 29583.t000003 48304.t000001
29844.t000091 29598.t000005 30131.t000120 29687.t000029 29646.t000058 29877.t000024 29688.t000004 29908.t000134 27956.t000012 29475.t000005 30190.t000075 30131.t000171 29630.t000046 29044.t000001 29822.t000111 29912.t000017 30073.t000022 29815.t000030 30213.t000008 29780.t000003 30128.t000384 30098.t000018 28694.t000011 29623.t000001 30131.t000245
28320.t000066 29687.t000028 30138.t000210 29482.t000003 30147.t000573 29981.t000024 29669.t000017 30174.t000063 30074.t000039 29646.t000040 30147.t000347 29983.t000172 29739.t000141 28392.t000007 29877.t000019 29908.t000195 28623.t000020 30170.t000274 28890.t000001 28152.t000026 29811.t000016 30099.t000110 29904.t000051 30189.t000042 28603.t000004
29736.t000024 28833.t000002 29844.t000128 29172.t000010 29848.t000144 30055.t000028 30073.t000109 29753.t000013 29728.t000052 29693.t000003 30131.t000419 29729.t000051 30129.t000010 30138.t000202 29673.t000043 29154.t000007 30131.t000438 30147.t000344 29908.t000014 30178.t000032 29794.t000142 28592.t000018 29799.t000029 29908.t000314 29653.t000008
30128.t000496 29676.t000087 29693.t000076 30115.t000069 29939.t000009 29876.t000003 29700.t000019 30190.t000357 29736.t000103 29983.t000116 30147.t000148 29881.t000002 29684.t000002 29912.t000225 30018.t000004 29706.t000013 30169.t000176 29908.t000215 27613.t000036 29591.t000005 27622.t000002 28308.t000002 30147.t000725 30205.t000036 30147.t000409
27964.t000013 30147.t000533 29333.t000052 29794.t000088 29981.t000009 29900.t000064 29756.t000009 30174.t000051 29929.t000010 29805.t000036 29842.t000016 29591.t000002 30065.t000003 29851.t000097 29807.t000028 29739.t000073 30193.t000015 30148.t000070 29811.t000015 30078.t000106 29680.t000031 29693.t000093 29912.t000033 30146.t000087 29691.t000009
29661.t000009 29647.t000044 29706.t000056 29801.t000128 30147.t000322 29844.t000206 28359.t000007 30169.t000007 30138.t000207 30154.t000001 29792.t000018 28644.t000037 51309.t000001 29983.t000137 29592.t000003 30059.t000001 30138.t000217 29482.t000010 29609.t000027 28934.t000001 30131.t000106 28552.t000001 29848.t000263 28166.t000062 29801.t000174
27866.t000006 29889.t000068 30027.t000037 29679.t000005 29780.t000005 30131.t000143 30110.t000008 29739.t000147 29654.t000009 29709.t000031 29813.t000040 30128.t000280 30156.t000005 27766.t000008 30057.t000003 30190.t000255 30076.t000265 30076.t000269 29757.t000027 29917.t000045 29994.t000015 29603.t000013 30128.t000484 29912.t000067 30042.t000025
30138.t000157 30068.t000040 29813.t000041 29728.t000006 27777.t000011 29852.t000033 30170.t000036 30024.t000061 29742.t000022 29646.t000069 30128.t000296 27752.t000003 29804.t000032 30128.t000222 29955.t000003 29885.t000003 33880.t000001 29638.t000031 29993.t000024 29917.t000038 30170.t000507 30147.t000481 27970.t000003 27704.t000002 29908.t000189
29915.t000029 29933.t000008 28166.t000038 30170.t000244 30068.t000147 29889.t000107 29929.t000258 30027.t000026 30012.t000002 29631.t000032 30078.t000135 30024.t000006 29709.t000028 29647.t000073 28408.t000002 29840.t000030 29755.t000018 29983.t000017 30170.t000194 29813.t000064 29863.t000053 30225.t000021 30174.t000530 30076.t000260 30128.t000175
27985.t000041 30174.t000131 30147.t000441 30169.t000075 30128.t000271 29794.t000079 29993.t000015 27613.t000033 29854.t000029 30154.t000033 30120.t000014 27936.t000004 30170.t000155 29822.t000051 30170.t000781 29917.t000088 30170.t000701 29981.t000016 30113.t000020 30066.t000002 30055.t000059 50671.t000001 29841.t000045 28094.t000011 29883.t000041
30147.t000263 30063.t000050 30223.t000001 27699.t000012 29838.t000033 29642.t000013 29863.t000057 28670.t000004 30147.t000154 30174.t000013 29842.t000192 27524.t000018 27394.t000008 29637.t000004 29975.t000005 30045.t000022 29092.t000016 29908.t000103 29745.t000010 29848.t000239 29841.t000156 28543.t000002 30148.t000049 28592.t000016 29912.t000012
30131.t000072 30169.t000240 30131.t000149 29010.t000001 29905.t000005 29780.t000065 29598.t000029 29929.t000146 29598.t000010 29994.t000011 29851.t000012 29986.t000008 35458.t000001 30125.t000011 30169.t000335 30152.t000016 29937.t000003 30131.t000290 29830.t000086 30205.t000007 29900.t000078 40082.t000001 29643.t000019 30068.t000060 29841.t000145
30128.t000404 29661.t000053 27574.t000010 29692.t000005 30068.t000155 30128.t000428 29661.t000020 29693.t000013 30133.t000003 29603.t000023 29852.t000031 28152.t000011 29848.t000080 29788.t000011 29794.t000141 29633.t000002 29703.t000035 30128.t000067 29805.t000040 30180.t000018 29736.t000105 29967.t000002 29790.t000006 30147.t000132 30169.t000060
29646.t000056 29904.t000057 29726.t000178 30147.t000373 28694.t000005 29639.t000004 29680.t000018 29908.t000279 29813.t000079 37160.t000001 30055.t000023 29728.t000029 29662.t000024 29851.t000143 30180.t000015 29780.t000063 28535.t000002 30131.t000160 29889.t000063 30128.t000433 29970.t000055 28007.t000008 30169.t000382 30148.t000056 30138.t000201
30169.t000124 29594.t000004 29991.t000026 30221.t000021 30068.t000086 29250.t000008 30226.t000060 29810.t000012 29333.t000015 30128.t000358 29908.t000114 28408.t000007 29953.t000022 30147.t000227 28320.t000061 29308.t000008 30174.t000565 30226.t000048 30138.t000230 29726.t000189 27574.t000011 29585.t000004 29711.t000012 30190.t000051 29669.t000036
29801.t000040 28140.t000007 29739.t000002 29333.t000063 29579.t000006 29657.t000025 30190.t000566 30005.t000022 29929.t000008 29716.t000014 30174.t000321 27483.t000001 30147.t000188 29844.t000116 29680.t000089 28035.t000004 29983.t000115 30174.t000211 30131.t000386 29070.t000004 30128.t000353 28391.t000001 30174.t000194 29842.t000193 28350.t000001
30128.t000124 30170.t000742 30147.t000605 29801.t000169 27964.t000006 28694.t000015 29839.t000003 30170.t000558 29878.t000015 29914.t000010 30040.t000010 28610.t000001 30174.t000472 28052.t000001 29806.t000051 28448.t000014 29673.t000006 30131.t000378 30169.t000214 30170.t000268 30190.t000108 29839.t000004 28827.t000006 29929.t000157 29813.t000062
30076.t000258 30190.t000216 30128.t000052 29844.t000071 29589.t000063 29688.t000013 29706.t000029 28193.t000013 30068.t000005 29647.t000081 30169.t000371 29908.t000071 29955.t000025 29848.t000188 29647.t000054 30170.t000497 29885.t000004 29728.t000045 30128.t000276 30128.t000435 29737.t000064 30147.t000595 29981.t000013 28281.t000009 30128.t000169
30129.t000013 30147.t000053 29690.t000006 27613.t000006 29736.t000059 29739.t000171 30174.t000034 30028.t000009 28164.t000001 29983.t000145 30148.t000018 29630.t000019 29724.t000031 30174.t000014 30147.t000626 27955.t000018 30147.t000453 29884.t000003 30131.t000446 29785.t000011 30190.t000530 30115.t000048 29801.t000009 29977.t000005 30138.t000156
29660.t000001 29970.t000021 30042.t000007 29805.t000068 30190.t000134 30131.t000063 29646.t000020 29900.t000061 29659.t000005 30131.t000370 29588.t000008 29848.t000084 30027.t000024 57604.t000002 30204.t000030 29726.t000127 29993.t000020 30170.t000311 29594.t000001 30078.t000134 29673.t000003 29822.t000192 30131.t000269 29814.t000033 30169.t000390
29801.t000073 29970.t000034 28153.t000016 30000.t000009 29656.t000026 29701.t000005 29637.t000005 30189.t000031 29633.t000027 30155.t000011 29648.t000027 30170.t000547 29737.t000055 29726.t000084 29822.t000060 28872.t000015 28196.t000001 29820.t000055 29908.t000044 30008.t000015 30115.t000071 30014.t000019 29973.t000007 30190.t000253 29844.t000067
30138.t000191 30147.t000199 30071.t000007 29930.t000014 29706.t000010 29904.t000084 30131.t000115 30005.t000070 29739.t000021 30147.t000301 29692.t000021 28498.t000004 29706.t000079 30190.t000127 27553.t000014 30174.t000283 28827.t000003 30098.t000032 29822.t000174 29647.t000109 28726.t000002 29942.t000018 28693.t000002 29904.t000079 29848.t000157
30477.t000001 29728.t000025 30170.t000330 30128.t000215 30158.t000003 29883.t000094 29693.t000053 29647.t000028 32944.t000001 29729.t000030 43256.t000001 29801.t000131 29601.t000022 29854.t000027 29801.t000130 29846.t000009 30169.t000301 30190.t000256 29983.t000050 28779.t000006 30128.t000504 30005.t000043 29851.t000107 28040.t000001 29644.t000016
29854.t000022 30180.t000056 28329.t000002 30115.t000014 29908.t000150 29739.t000214 29842.t000136 29669.t000011 29709.t000004 29693.t000026 29626.t000010 30026.t000034 30170.t000414 29844.t000183 30146.t000199 30190.t000090 29912.t000247 55077.t000001 30060.t000001 29869.t000039 29864.t000044 29578.t000001 29734.t000007 30169.t000331 28166.t000025
27852.t000001 30147.t000411 29673.t000013 27538.t000020 29907.t000004 29908.t000041 30193.t000005 29780.t000072 30217.t000008 29933.t000003 29827.t000142 30015.t000005 27782.t000001 29929.t000166 29706.t000073 29799.t000008 29637.t000007 30128.t000141 27524.t000015 29692.t000004 30169.t000196 29912.t000229 30147.t000509 27446.t000004 30169.t000151
29843.t000007 29742.t000083 29690.t000004 30063.t000040 29895.t000009 29933.t000024 30190.t000433 29929.t000089 28833.t000004 29641.t000003 30146.t000096 27904.t000002 28304.t000008 30143.t000009 29908.t000145 29631.t000044 29912.t000114 29680.t000053 28629.t000024 30170.t000390 29212.t000012 29780.t000017 29659.t000009 27810.t000025 29915.t000007
